GDP-L-fucose biosynthesis via de novo pathway in Trichinella nelsoni

Class: Nucleotide-sugar biosynthesis. Proteins placed by automatic annotation (unreviewed entries).

Other members. Genes: TSTA3 (T07_1474, A0A0V0RLB8), NAGLU (T07_6814, A0A0V0RRD0), Gmd (T07_12328, A0A0V0SEN6)
